Organism: Punica granatum
Source: MapMan bin assignment (PLAZA 5.0)

Genes assigned to this bin (2):
- PGR119G0799
- PGR083G0026

MapMan bin: Protein biosynthesis > ribosome biogenesis > small ribosomal subunit (SSU) > SSU processome > pre-40S ribosomal subunit nuclear export > protein kinase (RIO2)
Identifier: 17.1.3.2.2.3
Parent bin: Protein biosynthesis > ribosome biogenesis > small ribosomal subunit (SSU) > SSU processome > pre-40S ribosomal subunit nuclear export
